One subsystem of EMBL GEMs Borrelia burgdorferi B31, a genome-scale metabolic model of Borrelia burgdorferi B31: 45 reactions and 11 genes.
The model file names no subsystems; reactions are grouped by the subsystem or pathway that their identifiers have in BiGG, VMH, KEGG or MetaCyc, so a group may be only a fragment of its pathway.

1. 2 Phosphoglycolate transport inout via proton symport
   H+ [extracellular space] + 2-Phosphoglycolate [extracellular space] ⇌ 2-Phosphoglycolate [cytosol] + H+ [cytosol]

2. 4 aminobenzoate extracellular to cytosol
   4-Aminobenzoate [extracellular space] ⇌ 4-Aminobenzoate [cytosol]

3. Adenosine transport in via proton symport
   Adenosine [extracellular space] + H+ [extracellular space] → Adenosine [cytosol] + H+ [cytosol]

4. L asparagine reversible transport via proton symport
   L-Asparagine [extracellular space] + H+ [extracellular space] ⇌ L-Asparagine [cytosol] + H+ [cytosol]

5. L-aspartate transport via ABC system, EC 3.6.3.21
   ATP [cytosol] + H2O [cytosol] + L-Aspartate [extracellular space] → ADP [cytosol] + L-Aspartate [cytosol] + H+ [cytosol] + Phosphate [cytosol]

6. Cadminum transport out via antiport
   Cadmium [cytosol] + H+ [extracellular space] + Potassium [extracellular space] → H+ [cytosol] + Potassium [cytosol] + Cadmium [extracellular space]

7. Oligo-cellulose (6) transport via ABC system
   ATP [cytosol] + H2O [cytosol] + Cellulose (n=6 repeating units) [extracellular space] → ADP [cytosol] + H+ [cytosol] + Phosphate [cytosol] + Cellulose (n=6 repeating units) [cytosol]

8. CMP transport inout via proton symport
   CMP [extracellular space] + H+ [extracellular space] ⇌ CMP [cytosol] + H+ [cytosol]

9. Cobalt (Co+2) transport via diffusion (extracellular to cytoplasm)
   Co2+ [cytosol] ⇌ Co2+ [extracellular space]

10. Chromate transport out via proton antiport
   H+ [extracellular space] + Chromate [cytosol] → H+ [cytosol] + Chromate [extracellular space]
   Genes: NP_212585.1

11. Cytidine transport in via proton symport
   Cytidine [extracellular space] + H+ [extracellular space] → Cytidine [cytosol] + H+ [cytosol]

12. Dodecanoate transport via proton symport
   Dodecanoate (n-C12:0) [periplasm] + H+ [periplasm] → Dodecanoate (n-C12:0) [cytosol] + H+ [cytosol]

13. Dipeptide transport via ABC system  cgly
   ATP [cytosol] + H2O [cytosol] + Cys-Gly [extracellular space] → ADP [cytosol] + Cys-Gly [cytosol] + H+ [cytosol] + Phosphate [cytosol]

14. Iron (II) transport via ABC system
   ATP [cytosol] + H2O [cytosol] + Fe2+ [extracellular space] → ADP [cytosol] + Fe2+ [cytosol] + H+ [cytosol] + Phosphate [cytosol]
   Genes: NP_212369.1

15. Folate transport via proton simport
   H+ [extracellular space] + Folate [extracellular space] ⇌ H+ [cytosol] + Folate [cytosol]

16. D-glucuronate transport via proton symport, reversible
   D-Glucuronate [extracellular space] + H+ [extracellular space] ⇌ D-Glucuronate [cytosol] + H+ [cytosol]

17. Na+/glutamate symport
   L-Glutamate [extracellular space] + Sodium [extracellular space] → L-Glutamate [cytosol] + Sodium [cytosol]
   Genes: NP_212863.1

18. Glycine betaine transport via ABC system
   ATP [cytosol] + H2O [cytosol] + Glycine betaine [extracellular space] → ADP [cytosol] + Glycine betaine [cytosol] + H+ [cytosol] + Phosphate [cytosol]
   Genes: NP_212278.1 and NP_212279.1 and NP_212280.1

19. Glycine betaine transport via proton symport, reversible
   Glycine betaine [extracellular space] + H+ [extracellular space] ⇌ Glycine betaine [cytosol] + H+ [cytosol]

20. Glycerol transport via uniport (facilitated diffusion)
   Glycerol [extracellular space] → Glycerol [cytosol]
   Genes: NP_212374.1

21. Hexadecanoate transport via proton symport
   H+ [extracellular space] + Hexadecanoate (n-C16:0) [extracellular space] → H+ [cytosol] + Hexadecanoate (n-C16:0) [cytosol]

22. Hexadecanoate transport via proton symport
   H+ [periplasm] + Hexadecanoate (n-C16:0) [periplasm] → H+ [cytosol] + Hexadecanoate (n-C16:0) [cytosol]

23. L histidine reversible transport via proton symport
   H+ [extracellular space] + L-Histidine [extracellular space] ⇌ H+ [cytosol] + L-Histidine [cytosol]

24. Indoleacetaldehyde transport  extracellular
   Indole 3 acetaldehyde [cytosol] ⇌ Indole 3 acetaldehyde [extracellular space]

25. Maltose transport via ABC system, EC 3.6.3.19
   ATP [cytosol] + H2O [cytosol] + Maltose [extracellular space] → ADP [cytosol] + H+ [cytosol] + Maltose [cytosol] + Phosphate [cytosol]

26. MAN1P transport inout via proton symport
   H+ [extracellular space] + D-Mannose 1-phosphate [extracellular space] ⇌ H+ [cytosol] + D-Mannose 1-phosphate [cytosol]

27. L-methionine transport via ABC system
   ATP [cytosol] + H2O [cytosol] + L-Methionine [extracellular space] → ADP [cytosol] + H+ [cytosol] + L-Methionine [cytosol] + Phosphate [cytosol]

28. Magnesium transport in/out via permease (no H+)
   Magnesium [extracellular space] → Magnesium [cytosol]
   Genes: NP_212514.1

29. Nickel transport via ABC system, EC 3.6.3.24
   ATP [cytosol] + H2O [cytosol] + Nickel [extracellular space] → ADP [cytosol] + H+ [cytosol] + Nickel [cytosol] + Phosphate [cytosol]

30. Octadecanoate transport via proton symport
   H+ [periplasm] + Octadecanoate (n-C18:0) [periplasm] → H+ [cytosol] + Octadecanoate (n-C18:0) [cytosol]

31. Octadecenoate transport via proton symport
   H+ [periplasm] + Octadecenoate (n-C18:1) [periplasm] → H+ [cytosol] + Octadecenoate (n-C18:1) [cytosol]

32. Phosphoenolpyruvate transport in via proton symport
   H+ [extracellular space] + Phosphoenolpyruvate [extracellular space] ⇌ H+ [cytosol] + Phosphoenolpyruvate [cytosol]

33. D-fructose transport via PEP:Pyr PTS
   Phosphoenolpyruvate [cytosol] + D-Fructose [extracellular space] → D-Fructose 1-phosphate [cytosol] + Pyruvate [cytosol]
   Genes: NP_212763.2

34. D-mannose transport via PEP:Pyr PTS
   Phosphoenolpyruvate [cytosol] + D-Mannose [extracellular space] → D-Mannose 6-phosphate [cytosol] + Pyruvate [cytosol]
   Genes: NP_212542.1

35. L phenylalanine reversible transport via proton symport
   H+ [extracellular space] + L-Phenylalanine [extracellular space] ⇌ H+ [cytosol] + L-Phenylalanine [cytosol]

36. Phosphate transport via ABC system, EC 3.6.3.27
   ATP [cytosol] + H2O [cytosol] + Phosphate [extracellular space] → ADP [cytosol] + H+ [cytosol] + 2 Phosphate [cytosol]
   Genes: NP_212352.1

37. L-proline transport via ABC system
   ATP [cytosol] + H2O [cytosol] + L-Proline [extracellular space] → ADP [cytosol] + H+ [cytosol] + Phosphate [cytosol] + L-Proline [cytosol]
   Genes: NP_212278.1 and NP_212279.1 and NP_212280.1

38. Riboflavin transport in via proton symport
   H+ [extracellular space] + Riboflavin [extracellular space] → H+ [cytosol] + Riboflavin [cytosol]

39. L serine reversible transport via proton symport
   H+ [extracellular space] + L-Serine [extracellular space] ⇌ H+ [cytosol] + L-Serine [cytosol]

40. Thymine transport inout via proton symport
   H+ [extracellular space] + Thymine [extracellular space] ⇌ H+ [cytosol] + Thymine [cytosol]

41. L threonine reversible transport via proton symport
   H+ [extracellular space] + L-Threonine [extracellular space] ⇌ H+ [cytosol] + L-Threonine [cytosol]

42. L tryptophan reversible transport via proton symport
   H+ [extracellular space] + L-Tryptophan [extracellular space] ⇌ H+ [cytosol] + L-Tryptophan [cytosol]

43. Tetradecanoate transport via proton symport
   H+ [periplasm] + Tetradecanoate (n-C14:0) [periplasm] → H+ [cytosol] + Tetradecanoate (n-C14:0) [cytosol]

44. L tyrosine reversible transport via proton symport
   H+ [extracellular space] + L-Tyrosine [extracellular space] ⇌ H+ [cytosol] + L-Tyrosine [cytosol]

45. UMP transport in via proton symport
   H+ [extracellular space] + UMP [extracellular space] ⇌ H+ [cytosol] + UMP [cytosol]

Genes: NP_212585.1, NP_212369.1, NP_212763.2, NP_212863.1, NP_212278.1, NP_212279.1, NP_212280.1, NP_212374.1, NP_212542.1, NP_212514.1, NP_212352.1

Subsystem: Transport